Pentose phosphate pathway in Shewanella fodinae

Class: Carbohydrate degradation. Proteins placed by automatic annotation (unreviewed entries).

Sub-pathway: D-ribose 5-phosphate from D-ribulose 5-phosphate (non-oxidative stage)
Step 1 of 1: ribose-5-phosphate isomerase (EC 5.3.1.6). Genes: rpiA (EDC91_13312, A0A4R2FF06)
  aldehydo-D-ribose 5-phosphate = D-ribulose 5-phosphate [RHEA:14657]

Sub-pathway: D-glyceraldehyde 3-phosphate and beta-D-fructose 6-phosphate from D-ribose 5-phosphate and D-xylulose 5-phosphate (non-oxidative stage)
Step 2 of 3: transaldolase (EC 2.2.1.2). Genes: tal (EDC91_10896, A0A4R2FCU8)
  D-sedoheptulose 7-phosphate + D-glyceraldehyde 3-phosphate = D-erythrose 4-phosphate + beta-D-fructose 6-phosphate [RHEA:17053]

Sub-pathway: D-ribulose 5-phosphate from D-glucose 6-phosphate (oxidative stage)
Step 1 of 3: glucose-6-phosphate dehydrogenase (NADP(+)) (EC 1.1.1.49); glucose-6-phosphate dehydrogenase [NAD(P)(+)] (EC 1.1.1.363). Genes: zwf (EDC91_1294, A0A4R2F4A1)
  D-glucose 6-phosphate + NADP(+) = 6-phospho-D-glucono-1,5-lactone + NADPH + H(+) [RHEA:15841]
Step 2 of 3: 6-phosphogluconolactonase (EC 3.1.1.31). Genes: pgl (EDC91_1293, A0A4V2RRR4)
  6-phospho-D-glucono-1,5-lactone + H2O = 6-phospho-D-gluconate + H(+) [RHEA:12556]
Step 3 of 3: phosphogluconate dehydrogenase (NADP(+)-dependent, decarboxylating) (EC 1.1.1.44). Genes: EDC91_10879 (A0A4V2RSK8)
  6-phospho-D-gluconate + NADP(+) = D-ribulose 5-phosphate + CO2 + NADPH [RHEA:10116]
